L-cysteine biosynthesis in Rhizobium azibense

Class: Amino-acid biosynthesis. Proteins placed by automatic annotation (unreviewed entries).

Sub-pathway: L-cysteine from L-serine
Step 1 of 2: serine O-acetyltransferase (EC 2.3.1.30). Genes: EV130_112129 (A0A4V2VAE8)
  L-serine + acetyl-CoA = O-acetyl-L-serine + CoA [RHEA:24560]
